Pathway: Riboflavin metabolism - Enterobacter dykesii
KEGG pathway edy00740
Organism: Enterobacter dykesii (Prokaryotes > Bacteria > Enterobacteria > Enterobacter)
The steps and any description are KEGG's general ones. This genome's genes are matched to them by orthology.
Class: Metabolism > Metabolism of cofactors and vitamins

[Riboflavin biosynthesis, plants and bacteria, GTP => riboflavin/FMN/FAD (module M00125, complete in this genome)]
1) GTP => 2,5-Diamino-6-(5-phospho-D-ribosylamino)pyrimidin-4(3H)-one. GTP + 4 H2O <=> Formate + 2,5-Diamino-6-(5-phospho-D-ribosylamino)pyrimidin-4(3H)-one + 2 Orthophosphate (R00425, EC 3.5.4.25). Catalysed by GTP cyclohydrolase II: ribA (F0320_11925).
2) 2,5-Diamino-6-(5-phospho-D-ribosylamino)pyrimidin-4(3H)-one => 5-Amino-6-(5'-phosphoribosylamino)uracil. 2,5-Diamino-6-(5-phospho-D-ribosylamino)pyrimidin-4(3H)-one + H2O <=> 5-Amino-6-(5'-phosphoribosylamino)uracil + Ammonia (R03459, EC 3.5.4.26). Catalysed by diaminohydroxyphosphoribosylaminopyrimidine deaminase / 5-amino-6-(5-phosphoribosylamino)uracil reductase: ribD (F0320_04470).
3) 5-Amino-6-(5'-phosphoribosylamino)uracil => 5-Amino-6-(5'-phospho-D-ribitylamino)uracil. 5-Amino-6-(5'-phospho-D-ribitylamino)uracil + NADP+ <=> 5-Amino-6-(5'-phosphoribosylamino)uracil + NADPH + H+ (R03458, EC 1.1.1.193). Catalysed by diaminohydroxyphosphoribosylaminopyrimidine deaminase / 5-amino-6-(5-phosphoribosylamino)uracil reductase: ribD.
4) 5-Amino-6-(5'-phospho-D-ribitylamino)uracil => 5-Amino-6-(1-D-ribitylamino)uracil. 5-Amino-6-(5'-phospho-D-ribitylamino)uracil + H2O <=> 5-Amino-6-(1-D-ribitylamino)uracil + Orthophosphate (R07280, EC 3.1.3.104). Catalysed by FMN hydrolase / 5-amino-6-(5-phospho-D-ribitylamino)uracil phosphatase: F0320_06565; FMN hydrolase / 5-amino-6-(5-phospho-D-ribitylamino)uracil phosphatase: yigB (F0320_20760).
5) New starting compound: D-Ribulose 5-phosphate => L-3,4-Dihydroxybutan-2-one 4-phosphate. D-Ribulose 5-phosphate <=> L-3,4-Dihydroxybutan-2-one 4-phosphate + Formate (R07281, EC 4.1.99.12). Catalysed by 3,4-dihydroxy 2-butanone 4-phosphate synthase: ribB (F0320_18310).
6) 5-Amino-6-(1-D-ribitylamino)uracil + L-3,4-Dihydroxybutan-2-one 4-phosphate => 6,7-Dimethyl-8-(D-ribityl)lumazine. 5-Amino-6-(1-D-ribitylamino)uracil + L-3,4-Dihydroxybutan-2-one 4-phosphate <=> 6,7-Dimethyl-8-(D-ribityl)lumazine + 2 H2O + Orthophosphate (R04457, EC 2.5.1.78). Catalysed by 6,7-dimethyl-8-ribityllumazine synthase: ribE (F0320_04475).
7) 6,7-Dimethyl-8-(D-ribityl)lumazine => Riboflavin. 2 6,7-Dimethyl-8-(D-ribityl)lumazine <=> Riboflavin + 5-Amino-6-(1-D-ribitylamino)uracil (R00066, EC 2.5.1.9). Catalysed by riboflavin synthase: F0320_08990.
8) Riboflavin => FMN. ATP + Riboflavin <=> ADP + FMN (R00549, EC 2.7.1.26). Catalysed by riboflavin kinase / FMN adenylyltransferase: ribF (F0320_03045).
9) FMN => FAD. ATP + FMN <=> Diphosphate + FAD (R00161, EC 2.7.7.2). Catalysed by riboflavin kinase / FMN adenylyltransferase: ribF.

[Further reactions]
* FMN => Riboflavin. FMN + H2O <=> Riboflavin + Orthophosphate (R00548, EC 3.1.3.102, 3.1.3.2). Catalysed by acid phosphatase (class B): aphA (F0320_01435); FMN hydrolase / 5-amino-6-(5-phospho-D-ribitylamino)uracil phosphatase: F0320_06565; FMN hydrolase / 5-amino-6-(5-phospho-D-ribitylamino)uracil phosphatase: yigB.
* Riboflavin => Reduced riboflavin. Reduced riboflavin + NADP+ <=> Riboflavin + NADPH + H+ (R05707, EC 1.5.1.41). Catalysed by NAD(P)H-flavin reductase: fre (F0320_20625).
* FMN => Reduced FMN. Reduced FMN + NAD+ <=> FMN + NADH + H+ (R05705, EC 1.5.1.36, 1.5.1.41). Catalysed by flavin reductase (NADH): F0320_02640; NAD(P)H-flavin reductase: fre.
* Dimethylallyl phosphate + Reduced FMN => Prenylated FMNH2. Dimethylallyl phosphate + Reduced FMN <=> Prenylated FMNH2 + Orthophosphate (R11225, EC 2.5.1.129). Catalysed by flavin prenyltransferase: F0320_15185, F0320_17130.
* FMN => Reduced FMN. Reduced FMN + NADP+ <=> FMN + NADPH + H+ (R05706, EC 1.5.1.38). Catalysed by FMN reductase: ssuE (F0320_07125).
* Riboflavin => Reduced riboflavin. Reduced riboflavin + NAD+ <=> Riboflavin + NADH + H+ (R09750, EC 1.5.1.36, 1.5.1.41). Catalysed by flavin reductase (NADH): F0320_02640; NAD(P)H-flavin reductase: fre.
* FAD => FADH2. FADH2 + NAD+ <=> FAD + NADH + H+ (R09748, EC 1.5.1.36). Catalysed by flavin reductase (NADH): F0320_02640.
* Dimethylallyl diphosphate => Dimethylallyl phosphate. Dimethylallyl diphosphate + H2O <=> Dimethylallyl phosphate + Orthophosphate (R12896, EC 3.6.1.-). Catalysed by ADP-ribose diphosphatase: nudF (F0320_18280); phosphatase NudJ: F0320_08125.
* Prenol => Dimethylallyl phosphate. Prenol + ATP <=> Dimethylallyl phosphate + ADP (R12897, EC 2.7.1.-). Catalysed by hydroxyethylthiazole kinase: thiM (F0320_14345).

[Modules complete in this genome]
* Riboflavin biosynthesis, plants and bacteria, GTP => riboflavin/FMN/FAD (M00125)
